Organism: Panaeolus cyanescens. Proteins placed by automatic annotation (unreviewed entries).

Sub-pathway: dUMP from dCTP (dUTP route)
Step 2 of 2: dUTP diphosphatase (EC 3.6.1.23). Genes: CVT24_002032 (A0A409YHI3)
  dUTP + H2O = dUMP + diphosphate + H(+) [RHEA:10248]

Pathway: dUMP biosynthesis (pyrimidine metabolism) in Panaeolus cyanescens.
